Chondroitin sulfate biosynthesis in Steatornis caripensis

Class: Glycan metabolism. Proteins placed by automatic annotation (unreviewed entries).

Member: protein xylosyltransferase (EC 2.4.2.26). Genes: Xylt2 (STECAR_R07856, A0A7K6W0D5), Xylt1 (STECAR_R06979, A0A7K6W7H9)
  L-seryl-[protein] + UDP-alpha-D-xylose = 3-O-(beta-D-xylosyl)-L-seryl-[protein] + UDP + H(+) [RHEA:50192]
